A KEGG organism pathway
Organism: Borrelia recurrentis (Prokaryotes > Bacteria > Spirochaetota > Borrelia)
Derived from the reference map by orthology, which does not show that the pathway is active here.

## Reaction sequence 1 (genes listed for only part of it)
Step 1: alpha-D-Glucose => alpha-D-Glucose 6-phosphate. Reaction R01786 or R02189. No gene is listed for this step.
Step 2: alpha-D-Glucose 6-phosphate <=> D-Glucose 1-phosphate. D-Glucose 1-phosphate <=> alpha-D-Glucose 6-phosphate (R00959, EC 5.4.2.2). Catalysed by phosphoglucomutase: femD (BRE_9).
Step 3: D-Glucose 1-phosphate <=> UDP-glucose. UTP + D-Glucose 1-phosphate <=> Diphosphate + UDP-glucose (R00289, EC 2.7.7.9). Catalysed by UTP--glucose-1-phosphate uridylyltransferase: gtaB (BRE_206), BRE_8.

## Reaction sequence 2 (genes listed for only part of it)
Step 1: D-Fructose 6-phosphate <=> D-Mannose 6-phosphate. D-Mannose 6-phosphate <=> D-Fructose 6-phosphate (R00772, EC 5.3.1.8). Catalysed by mannose-6-phosphate isomerase: manA (BRE_405).
Step 2: D-Mannose 6-phosphate <=> D-Mannose 1-phosphate (R01818, EC 5.4.2.8). Catalysed by phosphomannomutase: cpsG (BRE_846).
Step 3: D-Mannose 1-phosphate <=> GDP-mannose. Reaction R00885. No gene is listed for this step.

## Further reactions
* UDP-N-acetyl-alpha-D-glucosamine => UDP-N-acetyl-3-(1-carboxyvinyl)-D-glucosamine. Phosphoenolpyruvate + UDP-N-acetyl-alpha-D-glucosamine <=> UDP-N-acetyl-3-(1-carboxyvinyl)-D-glucosamine + Orthophosphate (R00660, EC 2.5.1.7). Catalysed by UDP-N-acetylglucosamine 1-carboxyvinyltransferase: murA (BRE_479).
* UDP-N-acetyl-3-(1-carboxyvinyl)-D-glucosamine => UDP-N-acetylmuramate. UDP-N-acetylmuramate + NAD+ <=> UDP-N-acetyl-3-(1-carboxyvinyl)-D-glucosamine + NADH + H+ (R03191, EC 1.3.1.98). Catalysed by UDP-N-acetylmuramate dehydrogenase: murB (BRE_602).
* UDP-N-acetyl-3-(1-carboxyvinyl)-D-glucosamine => UDP-N-acetylmuramate. UDP-N-acetylmuramate + NADP+ <=> UDP-N-acetyl-3-(1-carboxyvinyl)-D-glucosamine + NADPH + H+ (R03192, EC 1.3.1.98). Catalysed by UDP-N-acetylmuramate dehydrogenase: murB.
* UDP-glucuronate <=> UDP-D-galacturonate (R01385, EC 5.1.3.6). Catalysed by UDP-glucuronate 4-epimerase: BRE_445.
* D-Glucosamine 6-phosphate => D-Fructose 6-phosphate. D-Glucosamine 6-phosphate + H2O <=> D-Fructose 6-phosphate + Ammonia (R00765, EC 3.5.99.6). Catalysed by glucosamine-6-phosphate deaminase: nagB (BRE_152).
* N-Acetyl-D-mannosamine 6-phosphate <=> N-Acetyl-D-glucosamine 6-phosphate. N-Acetyl-D-glucosamine 6-phosphate <=> N-Acetyl-D-mannosamine 6-phosphate (R02087, EC 5.1.3.9). Catalysed by N-acylglucosamine-6-phosphate 2-epimerase: BRE_650.
* N-Acetyl-D-glucosamine 6-phosphate => D-Glucosamine 6-phosphate. N-Acetyl-D-glucosamine 6-phosphate + H2O <=> D-Glucosamine 6-phosphate + Acetate (R02059, EC 3.5.1.25). Catalysed by N-acetylglucosamine-6-phosphate deacetylase: nagA (BRE_151).
* N-Acetyl-D-glucosamine => N-Acetyl-D-glucosamine 6-phosphate. Protein N(pi)-phospho-L-histidine + N-Acetyl-D-glucosamine <=> Protein histidine + N-Acetyl-D-glucosamine 6-phosphate (R05199, EC 2.7.1.193). Catalysed by sugar PTS system EIIA component: crr (BRE_564); N-acetylglucosamine PTS system EIICBA or EIICB component: nagE (BRE_836).
* Chitobiose => N-Acetyl-D-glucosamine. Chitobiose + H2O <=> 2 N-Acetyl-D-glucosamine (R00022, EC 3.2.1.52). Catalysed by beta-N-acetylhexosaminidase: BRE_626, BRE_7.
* N-Acetylmuramate => N-Acetylmuramic acid 6-phosphate. N-Acetylmuramate + Protein N(pi)-phospho-L-histidine <=> N-Acetylmuramic acid 6-phosphate + Protein histidine (R08559, EC 2.7.1.192). Catalysed by sugar PTS system EIIA component: crr.
* alpha-D-Glucose 6-phosphate <=> beta-D-Fructose 6-phosphate (R02740, EC 5.3.1.9). Catalysed by glucose-6-phosphate isomerase: pgi (BRE_736).
* alpha-D-Glucose 6-phosphate <=> D-Fructose 6-phosphate (R13199, EC 5.3.1.9). Catalysed by glucose-6-phosphate isomerase: pgi.
* D-Glucose => alpha-D-Glucose 6-phosphate. Protein N(pi)-phospho-L-histidine + D-Glucose <=> Protein histidine + alpha-D-Glucose 6-phosphate (R02738, EC 2.7.1.199). Catalysed by sugar PTS system EIIA component: crr; maltose/glucose PTS system EIICB component: ptsG (BRE_651), malX (BRE_6010).

The pathway described above: Amino sugar and nucleotide sugar metabolism - Borrelia recurrentis
KEGG pathway bre00520
Class: Metabolism > Glycan biosynthesis and metabolism
